MapMan bin: Amino acid metabolism > glutamate group amino acid biosynthesis > glutamate-derived amino acids > proline
Species: Zea mays
Database: MapMan bin assignment (MapMan store resource 537)
Identifier: 4.1.1.4
Parent bin: Amino acid metabolism > glutamate group amino acid biosynthesis > glutamate-derived amino acids
Child terms with annotated genes: Amino acid metabolism > glutamate group amino acid biosynthesis > glutamate-derived amino acids > proline > main pathway (5); Amino acid metabolism > glutamate group amino acid biosynthesis > glutamate-derived amino acids > proline > alternative pathway (1); Amino acid metabolism > glutamate group amino acid biosynthesis > glutamate-derived amino acids > proline > proline transporter (ProT) (2)

Amino acid metabolism > glutamate group amino acid biosynthesis > glutamate-derived amino acids > proline > main pathway (5):
- LOC103630430 (delta-1-pyrroline-5-carboxylate synthase-like)
- Zm00001d005299
- LOC606449 (pyrroline 5-carboxylate reductase)
- LOC778431 (proline responding1)
- LOC100280719 (uncharacterized LOC100280719)

Amino acid metabolism > glutamate group amino acid biosynthesis > glutamate-derived amino acids > proline > alternative pathway (1):
LOC100191445

Amino acid metabolism > glutamate group amino acid biosynthesis > glutamate-derived amino acids > proline > proline transporter (ProT) (2):
- LOC103631855 (probable proline transporter 2)
- LOC103650866 (proline transporter 1)
